Organism: Mus musculus (translated from human by orthology)

Regulation collected from pathway and interaction resources:
1. Prkg1 (cGMP-dependent protein kinase 1) acts on [this gene product] [PhosphoSite, iPTMnet; PMID 23831687]
2. Ar (Androgen receptor) regulates transcription of [this gene product] [HTRIdb; PMID 20610535]
3. Phosphorylation at Ser410 by Prkg1 [PhosphoSite]
4. Phosphorylation at Ser435 by Prkg1 [PhosphoSite]

Target: Ccdc80
Identifier: Q8R2G6
Protein name: Coiled-coil domain-containing protein 80